N-acetylmuramate degradation in Bacillus gaemokensis

Class: Amino-sugar metabolism. Proteins placed by automatic annotation (unreviewed entries).

Member: N-acetylmuramic acid 6-phosphate etherase (EC 4.2.1.126). Genes: murQ (BAGA_28365, A0A073KCG4)
  N-acetyl-D-muramate 6-phosphate + H2O = N-acetyl-D-glucosamine 6-phosphate + (R)-lactate [RHEA:26410]
